Organism: Trifolium pratense
Source: MapMan bin assignment (PLAZA 5.0)

Genes assigned to this bin (1):
- TPR.G13203

MapMan bin: Cellular respiration > glycolysis > cytosolic glycolysis > phosphoglycerate kinase
Identifier: 2.1.1.5
Parent bin: Cellular respiration > glycolysis > cytosolic glycolysis
